Glycine, serine and threonine metabolism in unclassified Eisenbergiella (metagenomic species pangenome msp_0085)
Subsystem of Gut microbiome atlas model msp_0085, a genome-scale metabolic model of unclassified Eisenbergiella (metagenomic species pangenome msp_0085). It holds 25 reactions.
The model file names no subsystems; reactions are grouped by the subsystem or pathway that their identifiers have in BiGG, VMH, KEGG or MetaCyc, so a group may be only a fragment of its pathway.

- D-Serine => NH3 + Pyruvate in the cytosol. D-serine ammonia-lyase (EC 4.3.1.18), no gene assigned.
- CoA + L-2-Amino-acetoacetate => Acetyl-CoA + Glycine in the cytosol. Succinyl-CoA:glycine C-succinyl-transferase(decarboxylating) (EC 2.3.1.29, 2.3.1.37), no gene assigned.
- S-Adenosyl-L-methionine + Glycine => S-Adenosyl-homocysteine + H+ + Sarcosine in the cytosol. S-Adenosyl-L-methionine:glycine methyltransferase (EC 2.1.1.20, 2.1.1.156), no gene assigned.
- H2O + O2 + Sarcosine => H2O2 + Glycine + Formaldehyde in the cytosol. Sarcosine:oxygen oxidoreductase (demethylating) (EC 1.5.3.1), no gene assigned.
- Glycine + Acetaldehyde => L-Threonine in the cytosol. L-Threonine acetaldehyde-lyase (EC 4.1.2.5), no gene assigned.
- L-Threonine => NH3 + 2-Oxobutyrate in the cytosol. L-threonine ammonia-lyase (EC 4.3.1.19), no gene assigned.
- H2O + Cystathionine <=> NH3 + L-Cysteine + 2-Oxobutyrate in the cytosol. L-Cystathionine Lysteine-lyase (deaminating) (EC 4.4.1.1), no gene assigned.
- H2O + Glycine + 5-10-Methylenetetrahydrofolate <=> L-Serine + Tetrahydrofolate in the cytosol. 5,10-Methylenetetrahydrofolate:glycine hydroxymethyltransferase (EC 2.1.2.1), no gene assigned.
- L-Serine => NH3 + Pyruvate in the cytosol. L-serine ammonia-lyase (EC 4.2.1.13, 4.3.1.15, 4.3.1.17, 4.3.1.19), no gene assigned.
- L-Serine + Indoleglycerol phosphate => H2O + L-Tryptophan + Glyceraldehyde3-phosphate in the cytosol. L-Serine hydro-lyase (adding indoleglycerol-phosphate) (EC 4.2.1.20), no gene assigned.
- L-Serine + CDP-diacylglycerol => CMP + H+ + ps_BS in the cytosol. CDPdiacylglycerol:L-serine 3-O-phosphatidyltransferase (EC 2.7.8.8), no gene assigned.
- Tetrahydrofolate + S-Aminomethyldihydrolipoylprotein <=> NH3 + 5-10-Methylenetetrahydrofolate + Dihydrolipolprotein in the cytosol. S-aminomethyldihydrolipoylprotein:(6S)-tetrahydrofolate (EC 2.1.2.10), no gene assigned.
- NAD + Dihydrolipolprotein <=> NADH + H+ + Lipoylprotein in the cytosol. dihydrolipoylprotein:NAD+ oxidoreductase (EC 1.8.1.4), no gene assigned.
- Glycine + H+ + Lipoylprotein => CO2 + S-Aminomethyldihydrolipoylprotein in the cytosol. glycine:lipoylprotein oxidoreductase (decarboxylating and (EC 1.4.4.2), no gene assigned.
- ATP + L-Aspartate + H+ <=> ADP + 4-Phospho-L-aspartate in the cytosol. ATP:L-aspartate 4-phosphotransferase (EC 2.7.2.4), no gene assigned.
- NADP + Phosphate + L-Aspartate4-semialdehyde <=> NADPH + 4-Phospho-L-aspartate in the cytosol. L-Aspartate-4-semialdehyde:NADP+ oxidoreductase (phosphorylating) (EC 1.2.1.11), no gene assigned.
- NADH + H+ + Hydroxypyruvate => NAD + Glycerate in the cytosol. D-Glycerate:NADP+ 2-oxidoreductase (EC 1.1.1.26, 1.1.1.29, 1.1.1.81), no gene assigned.
- NADPH + H+ + Hydroxypyruvate => NADP + Glycerate in the cytosol. D-Glycerate:NADP+ 2-oxidoreductase (EC 1.1.1.79, 1.1.1.81), no gene assigned.
- NADH + H+ + L-2-Amino-acetoacetate => NAD + L-Threonine in the cytosol. L-Threonine:NAD+ oxidoreductase (EC 1.1.1.103), no gene assigned.
- ATP + L-Homoserine => ADP + O-Phospho-L-homoserine in the cytosol. ATP:L-homoserine O-phosphotransferase (EC 2.7.1.39), no gene assigned.
- H2O + O-Phospho-L-homoserine => Phosphate + H+ + L-Threonine in the cytosol. O-Phospho-L-homoserine phospho-lyase (adding water) (EC 4.2.3.1, 4.2.99.2), no gene assigned.
- L-Allothreonine => Glycine + Acetaldehyde in the cytosol. L-Allothreonine acetaldehyde-lyase (EC 4.1.2.5), no gene assigned.
- NADH + H+ + 3-Phosphonooxypyruvate => NAD + 3-Phosphoglycerate in the cytosol. 3-Phospho-D-glycerate:NAD+ 2-oxidoreductase (EC 1.1.1.95), no gene assigned.
- 2-Oxoglutarate + phosphoserine <=> L-Glutamate + 3-Phosphonooxypyruvate in the cytosol. 3-Phosphoserine:2-oxoglutarate aminotransferase (EC 2.6.1.52), no gene assigned.
- L-Glutamate + L-Aspartate4-semialdehyde <=> 2-Oxoglutarate + L-2,4-Diaminobutyrate in the cytosol. L-2,4-diaminobutyrate:2-oxoglutarate 4-aminotransferase (EC 2.6.1.76), no gene assigned.